# Arginine biosynthesis - Anaerocolumna cellulosilytica
KEGG pathway acel00220
Organism: Anaerocolumna cellulosilytica (Prokaryotes > Bacteria > Clostridia > Anaerocolumna)
Derived from the reference map by orthology, which does not show that the pathway is active here.
Class: Metabolism > Amino acid metabolism

Ornithine biosynthesis, glutamate => ornithine (module M00028, complete in this genome)
(1) L-Glutamate => N-Acetyl-L-glutamate. Acetyl-CoA + L-Glutamate <=> CoA + N-Acetyl-L-glutamate (R00259, EC 2.3.1.1). Catalysed by glutamate N-acetyltransferase / amino-acid N-acetyltransferase: argJ (acsn021_32150).
(2) N-Acetyl-L-glutamate => N-Acetyl-L-glutamate 5-phosphate. ATP + N-Acetyl-L-glutamate <=> ADP + N-Acetyl-L-glutamate 5-phosphate (R02649, EC 2.7.2.8). Catalysed by acetylglutamate kinase: argB (acsn021_32140).
(3) N-Acetyl-L-glutamate 5-phosphate => N-Acetyl-L-glutamate 5-semialdehyde. N-Acetyl-L-glutamate 5-semialdehyde + Orthophosphate + NADP+ <=> N-Acetyl-L-glutamate 5-phosphate + NADPH + H+ (R03443, EC 1.2.1.38). Catalysed by N-acetyl-gamma-glutamyl-phosphate reductase: argC (acsn021_08450).
(4) N-Acetyl-L-glutamate 5-semialdehyde => N-Acetylornithine. N-Acetylornithine + 2-Oxoglutarate <=> N-Acetyl-L-glutamate 5-semialdehyde + L-Glutamate (R02283, EC 2.6.1.11). Catalysed by acetylornithine/N-succinyldiaminopimelate aminotransferase: argD (acsn021_32130).
(5) N-Acetylornithine <=> L-Ornithine. N-Acetylornithine + L-Glutamate <=> L-Ornithine + N-Acetyl-L-glutamate (R02282, EC 2.3.1.35). Catalysed by glutamate N-acetyltransferase / amino-acid N-acetyltransferase: argJ.

Arginine biosynthesis, ornithine => arginine (module M00844, complete in this genome)
(1) Carbamoyl phosphate + L-Ornithine => L-Citrulline. Carbamoyl phosphate + L-Ornithine <=> Orthophosphate + L-Citrulline (R01398, EC 2.1.3.3). Catalysed by ornithine carbamoyltransferase: arcB (acsn021_40340).
(2) L-Citrulline + L-Aspartate => N-(L-Arginino)succinate. ATP + L-Citrulline + L-Aspartate <=> AMP + Diphosphate + N-(L-Arginino)succinate (R01954, EC 6.3.4.5). Catalysed by argininosuccinate synthase: acsn021_32170.
(3) N-(L-Arginino)succinate => L-Arginine + Fumarate. N-(L-Arginino)succinate <=> Fumarate + L-Arginine (R01086, EC 4.3.2.1). Catalysed by argininosuccinate lyase: acsn021_31910.

Ornithine-ammonia cycle (module M00978, partly present)
(1) Ammonia => L-Glutamine. ATP + L-Glutamate + Ammonia <=> ADP + Orthophosphate + L-Glutamine (R00253, EC 6.3.1.2). Catalysed by glutamine synthetase: glnA (acsn021_11940), acsn021_21570.
(2) L-Glutamine => Carbamoyl phosphate. 2 ATP + L-Glutamine + HCO3- + H2O <=> 2 ADP + Orthophosphate + L-Glutamate + Carbamoyl phosphate (R00575, EC 6.3.5.5). Catalysed by carbamoyl-phosphate synthase large subunit: carB1 (acsn021_34510); carbamoyl-phosphate synthase small subunit: carA (acsn021_34520).
(3) Carbamoyl phosphate => L-Citrulline. Reaction R01398 (arcB), as in step 1 of module M00844.
(4) L-Citrulline => N-(L-Arginino)succinate. Reaction R01954 (acsn021_32170), as in step 2 of module M00844.
(5) N-(L-Arginino)succinate => L-Arginine. Reaction R01086 (acsn021_31910), as in step 3 of module M00844.
(6) L-Arginine => CO2 + Ammonia. Reaction R13308. No gene is listed for this step.

Further reactions
* Ammonia <=> Carbamoyl phosphate. ATP + Ammonia + HCO3- <=> ADP + Carbamoyl phosphate + H2O (R00150, EC 2.7.2.2). Catalysed by carbamate kinase: acsn021_31210.
* L-Glutamate <=> Ammonia. L-Glutamate + NADP+ + H2O <=> 2-Oxoglutarate + Ammonia + NADPH + H+ (R00248, EC 1.4.1.4). Catalysed by glutamate dehydrogenase (NADP+): gdhA (acsn021_43140).
* L-Glutamine => Ammonia. L-Glutamine + H2O <=> L-Glutamate + Ammonia (R00256, EC 6.3.5.5). Catalysed by carbamoyl-phosphate synthase large subunit: carB1; carbamoyl-phosphate synthase small subunit: carA.
* 2-Oxoglutarate => L-Glutamate. L-Alanine + 2-Oxoglutarate <=> Pyruvate + L-Glutamate (R00258, EC 2.6.1.2). Catalysed by alanine-synthesizing transaminase: acsn021_14450.
* 2-Oxoglutarate => L-Glutamate. L-Aspartate + 2-Oxoglutarate <=> Oxaloacetate + L-Glutamate (R00355, EC 2.6.1.1). Catalysed by aspartate aminotransferase: aspC_4 (acsn021_28920); aspartate aminotransferase: acsn021_38330.

Compounds on the reference map, across all species
CO2; Ammonia; L-Glutamate; 2-Oxoglutarate; L-Aspartate; L-Arginine; L-Glutamine; L-Ornithine; Urea; Fumarate; Carbamoyl phosphate; L-Citrulline; N-Acetylornithine; N-Acetyl-L-glutamate; Urea-1-carboxylate; N-Acetyl-L-glutamate 5-semialdehyde; N-(L-Arginino)succinate; N-Acetyl-L-glutamate 5-phosphate; N-Acetyl-L-citrulline; LysW-L-glutamate; LysW-L-glutamyl 5-phosphate; LysW-L-glutamate 5-semialdehyde; LysW-L-ornithine

Modules complete in this genome
* Ornithine biosynthesis, glutamate => ornithine (M00028)
* Arginine biosynthesis, ornithine => arginine (M00844)

Related pathways
* Citrate cycle (TCA cycle); Pyrimidine metabolism; Alanine, aspartate and glutamate metabolism; Arginine and proline metabolism; D-Amino acid metabolism; Nitrogen metabolism
